Siroheme biosynthesis in Caballeronia choica

Class: Porphyrin-containing compound metabolism. Proteins placed by automatic annotation (unreviewed entries).

Other members. Genes: AWB68_04834 (A0A158K4S1), AWB68_05480 (A0A158KC49), AWB68_07236 (A0A158KTH7)
